Pathway: Two-component system - Streptomyces spectabilis
KEGG pathway sspb02020
Organism: Streptomyces spectabilis (Prokaryotes > Bacteria > Actinomycetota > Streptomyces)
Derived from the reference map by orthology, which does not show that the pathway is active here.
Class: Environmental Information Processing > Signal transduction

[Interactions and regulation (reference wiring, genes placed by orthology)]
Orthophosphate is linked to CP982_20090 [senX3] (relation type not given).
CP982_20090 [senX3] activates CP982_20085 [regX3] by phosphorylation.
CP982_20085 [regX3] induces expression of pstS and CP982_20090 [senX3].
Potassium cation activates CP982_06320 [kdpD]/CP982_06325 [kdpD]/CP982_31065 [kdpD].
CP982_06320 [kdpD]/CP982_06325 [kdpD]/CP982_31065 [kdpD] activates CP982_06735 [kdpE]/CP982_22935 [kdpE]/CP982_31070 [kdpE] by phosphorylation.
CP982_06735 [kdpE]/CP982_22935 [kdpE]/CP982_31070 [kdpE] induces expression of kdpA and kdpB.

[Genes]
CP982_04975: metallophosphatase [K01113; EC 3.1.3.1]
[EC:3.1.3.1]
CP982_06820: alkaline phosphatase [K01113; EC 3.1.3.1]
CP982_12140: alkaline phosphatase [K01113; EC 3.1.3.1]
CP982_13320: alkaline phosphatase [K01113; EC 3.1.3.1]
CP982_20090: two-component sensor histidine kinase [K07768; EC 2.7.13.3]
CP982_20085: DNA-binding response regulator [K07776]
pstS (CP982_20420): phosphate ABC transporter substrate-binding protein PstS [K02040]
whiG (CP982_29965): RNA polymerase sigma factor WhiG [K02405]
CP982_06320: sensor histidine kinase KdpD [K07646; EC 2.7.13.3]
CP982_06325: sensor histidine kinase KdpD [K07646; EC 2.7.13.3]
CP982_31065: sensor histidine kinase KdpD [K07646; EC 2.7.13.3]
CP982_06735: DNA-binding response regulator [K07667]
CP982_22935: DNA-binding response regulator [K07667]
CP982_31070: response regulator [K07667]
kdpA (CP982_31050): potassium-transporting ATPase subunit KdpA [K01546]
kdpB (CP982_06740): K(+)-transporting ATPase subunit [K01547; EC 7.2.2.6]
kdpB (CP982_31055): K(+)-transporting ATPase subunit [K01547; EC 7.2.2.6]
CP982_31060: potassium-transporting ATPase subunit
